MapMan bin: Coenzyme metabolism > tetrapyrrol biosynthesis > 5-aminolevulinic acid formation
Species: Aquilegia oxysepala
Database: MapMan bin assignment (PLAZA 5.0)
Identifier: 7.12.1
Parent bin: Coenzyme metabolism > tetrapyrrol biosynthesis
Child terms with annotated genes: Coenzyme metabolism > tetrapyrrol biosynthesis > 5-aminolevulinic acid formation > glutamyl-tRNA synthetase (GluRS) (3); Coenzyme metabolism > tetrapyrrol biosynthesis > 5-aminolevulinic acid formation > glutamyl-tRNA reductase (2); Coenzyme metabolism > tetrapyrrol biosynthesis > 5-aminolevulinic acid formation > glutamyl-tRNA reductase regulation (2); Coenzyme metabolism > tetrapyrrol biosynthesis > 5-aminolevulinic acid formation > glutamate-1-semialdehyde-2,1-aminomutase (1)

Coenzyme metabolism > tetrapyrrol biosynthesis > 5-aminolevulinic acid formation > glutamyl-tRNA synthetase (GluRS) (3):
Aqoxy2G01868, Aqoxy6G02995, Aqoxy144s004

Coenzyme metabolism > tetrapyrrol biosynthesis > 5-aminolevulinic acid formation > glutamyl-tRNA reductase (2):
Aqoxy5G01945, Aqoxy6G02043

Coenzyme metabolism > tetrapyrrol biosynthesis > 5-aminolevulinic acid formation > glutamyl-tRNA reductase regulation (2):
Aqoxy7G01007, Aqoxy7G03200

Coenzyme metabolism > tetrapyrrol biosynthesis > 5-aminolevulinic acid formation > glutamate-1-semialdehyde-2,1-aminomutase (1):
Aqoxy3G01668
